Pathway: Central carbon metabolism in cancer - Ictidomys tridecemlineatus (thirteen-lined ground squirrel)
KEGG pathway iti05230
Organism: Ictidomys tridecemlineatus (thirteen-lined ground squirrel) (Eukaryotes > Animals > Mammals > Rodents)
The steps and any description are KEGG's general ones. This genome's genes are matched to them by orthology.
Class: Human Diseases > Cancer: overview

[Interactions and regulation (reference wiring, genes placed by orthology)]
  Tp53 indirectly activates Sco2.
  Sirt6 inhibits Myc and Hif1a.
  Kit group (Kit, Met, Ret, Egfr, Erbb2, Ntrk1, Ntrk3, Pdgfra, Pdgfrb, Fgfr1, Fgfr2, Fgfr3, Flt3) indirectly activates Hras/Kras/Nras.
  Hras/Kras/Nras activates Raf1.
  Raf1 activates Map2k1/Map2k2 by phosphorylation.
  Map2k1/Map2k2 activates Mapk3/Mapk1 by phosphorylation.
  Mapk3/Mapk1 activates Myc by phosphorylation.
  Myc induces expression of Gls2/Gls, Slc1a5, Slc2a2, Slc2a1, Hk1 group (Hk1, Hkdc1, Hk3, Hk2, 101968314 [HK]), Pgam2/Pgam1, Pkm and Ldhal6b group (Ldhal6b, Ldha, Ldhb, 101970352 [LDH]).
  Tp53 has lost its interaction with Sco2.
  Tp53 has lost its interaction with G6pd and Slc2a1/Slc2a2.
  Sirt6 has lost its interaction with Myc and Hif1a.
  Hif1a induces expression of Slc2a1, Hk1 group, Pgam2/Pgam1, Ldhal6b group, Pkm, Pfkp/Pfkm/Pfkl and Pdk1.
  Egfr indirectly activates Pik3cb group (Pik3cb, Pik3ca, Pik3cd, Pik3r1, Pik3r2, Pik3r3, 101962660 [PIK3CA_B_D], 101965906 [PIK3CA_B_D], 101968896 [PIK3CA_B_D]).
  Pik3cb group indirectly activates Akt2/Akt1/Akt3.
  Akt2/Akt1/Akt3 indirectly activates Mtor.
  Mtor indirectly activates Hif1a and Slc7a5.
  Erbb2 indirectly activates Pik3cb group.
  Met indirectly activates Pik3cb group.
  Tp53 has lost its interaction with Tigar/101975015 [TIGAR] and Pten.
  Pdk1 inhibits Pdha2/Pdha1/Pdhb.

[Genes]
  Ldhal6b (101957218): L-lactate dehydrogenase A-like 6B [K00016; EC 1.1.1.27]
  Ldha (101963328): L-lactate dehydrogenase A chain isoform X1 [K00016; EC 1.1.1.27]
  Ldhb (101969120): L-lactate dehydrogenase B chain [K00016; EC 1.1.1.27]
  101970352: L-lactate dehydrogenase [K00016; EC 1.1.1.27]
  Idh1 (101964453): LOW QUALITY PROTEIN: isocitrate dehydrogenase [NADP] cytoplasmic [K00031; EC 1.1.1.42]
  Idh2 (101974259): isocitrate dehydrogenase [NADP], mitochondrial isoform X1 [K00031; EC 1.1.1.42]
  G6pd (101955556): glucose-6-phosphate 1-dehydrogenase [K00036; EC 1.1.1.49, 1.1.1.363]
  Pdha2 (101958529): LOW QUALITY PROTEIN: pyruvate dehydrogenase E1 component subunit alpha, testis-specific form, mitochondrial [K00161; EC 1.2.4.1]
  Pdha1 (101975951): pyruvate dehydrogenase E1 component subunit alpha, somatic form, mitochondrial [K00161; EC 1.2.4.1]
  Pdhb (101970498): pyruvate dehydrogenase E1 component subunit beta, mitochondrial [K00162; EC 1.2.4.1]
  Hk1 (101958577): hexokinase-1 isoform X1 [K00844; EC 2.7.1.1]
  Hkdc1 (101958862): hexokinase HKDC1 [K00844; EC 2.7.1.1]
  Hk3 (101962501): hexokinase-3 isoform X1 [K00844; EC 2.7.1.1]
  101968314: hexokinase [K00844; EC 2.7.1.1]
  Hk2 (101973538): hexokinase-2 isoform X1 [K00844; EC 2.7.1.1]
  Pfkp (101957109): 6-phosphofructokinase 1 [K00850; EC 2.7.1.11]
  Pfkm (101962757): ATP-dependent 6-phosphofructokinase, muscle type isoform X2 [K00850; EC 2.7.1.11]
  Pfkl (101963129): ATP-dependent 6-phosphofructokinase, liver type [K00850; EC 2.7.1.11]
  Pkm (101957286): pyruvate kinase PKM isoform X1 [K00873; EC 2.7.1.40]
  101962660: phosphatidylinositol-4,5-bisphosphate 3-kinase catalytic subunit alpha/beta/delta [K00922; EC 2.7.1.153]
  101965906: phosphatidylinositol-4,5-bisphosphate 3-kinase catalytic subunit alpha/beta/delta [K00922; EC 2.7.1.153]
  101968896: phosphatidylinositol-4,5-bisphosphate 3-kinase catalytic subunit alpha/beta/delta [K00922; EC 2.7.1.153]
  Pik3cb (101970750): phosphatidylinositol 4,5-bisphosphate 3-kinase catalytic subunit beta isoform [K00922; EC 2.7.1.153]
  Pik3ca (101976353): phosphatidylinositol 4,5-bisphosphate 3-kinase catalytic subunit alpha isoform [K00922; EC 2.7.1.153]
  Pik3cd (101978230): phosphatidylinositol 4,5-bisphosphate 3-kinase catalytic subunit delta isoform isoform X1 [K00922; EC 2.7.1.153]
  Pten (101957392): phosphatidylinositol 3,4,5-trisphosphate 3-phosphatase and dual-specificity protein phosphatase PTEN isoform X2 [K01110; EC 3.1.3.16, 3.1.3.48, 3.1.3.67]
  Gls2 (101962133): glutaminase liver isoform, mitochondrial isoform X2 [K01425; EC 3.5.1.2]
  Gls (101978199): glutaminase kidney isoform, mitochondrial isoform X1 [K01425; EC 3.5.1.2]
  Pgam2 (101957104): phosphoglycerate mutase 2 [K01834; EC 5.4.2.11]
  Pgam1 (101968947): phosphoglycerate mutase 1 [K01834; EC 5.4.2.11]
  Pik3r1 (101962360): phosphatidylinositol 3-kinase regulatory subunit alpha isoform X1 [K02649]
  Pik3r2 (101964684): phosphatidylinositol 3-kinase regulatory subunit beta [K02649]
  Pik3r3 (101972903): phosphatidylinositol 3-kinase regulatory subunit gamma [K02649]
  Hras (101959985): GTPase HRas isoform X2 [K02833]
  Ntrk1 (101961072): high affinity nerve growth factor receptor [K03176; EC 2.7.10.1]
  Egfr (101961479): epidermal growth factor receptor isoform X1 [K04361; EC 2.7.10.1]
  Fgfr1 (101977965): fibroblast growth factor receptor 1 isoform X1 [K04362; EC 2.7.10.1]
  Pdgfra (101956917): platelet-derived growth factor receptor alpha [K04363; EC 2.7.10.1]
  Raf1 (101976082): RAF proto-oncogene serine/threonine-protein kinase isoform X1 [K04366; EC 2.7.11.1]
  Map2k1 (101971364): dual specificity mitogen-activated protein kinase kinase 1 isoform X1 [K04368; EC 2.7.12.2]
  Map2k2 (101974776): dual specificity mitogen-activated protein kinase kinase 2 [K04369; EC 2.7.12.2]
  Mapk3 (101957333): mitogen-activated protein kinase 3 [K04371; EC 2.7.11.24]
  Mapk1 (101970679): mitogen-activated protein kinase 1 [K04371; EC 2.7.11.24]
  Myc (101957086): myc proto-oncogene protein [K04377]
  Tp53 (101957738): cellular tumor antigen p53 [K04451]
  Akt2 (101955522): RAC-beta serine/threonine-protein kinase [K04456; EC 2.7.11.1]
  Akt1 (101969987): RAC-alpha serine/threonine-protein kinase isoform X1 [K04456; EC 2.7.11.1]
  Akt3 (101972098): RAC-gamma serine/threonine-protein kinase isoform X1 [K04456; EC 2.7.11.1]
  Erbb2 (101966876): receptor tyrosine-protein kinase erbB-2 isoform X2 [K05083; EC 2.7.10.1]
  Pdgfrb (101964547): platelet-derived growth factor receptor beta isoform X2 [K05089; EC 2.7.10.1]
  Kit (101957209): mast/stem cell growth factor receptor Kit isoform X4 [K05091; EC 2.7.10.1]
  Flt3 (101960429): receptor-type tyrosine-protein kinase FLT3 isoform X1 [K05092; EC 2.7.10.1]
  Fgfr2 (101957687): fibroblast growth factor receptor 2 [K05093; EC 2.7.10.1]
  Fgfr3 (101972732): fibroblast growth factor receptor 3 isoform X8 [K05094; EC 2.7.10.1]
  Met (101973838): hepatocyte growth factor receptor [K05099; EC 2.7.10.1]
  Ntrk3 (101965694): NT-3 growth factor receptor isoform X3 [K05101; EC 2.7.10.1]
  Ret (101965571): proto-oncogene tyrosine-protein kinase receptor Ret [K05126; EC 2.7.10.1]
  Slc1a5 (101955618): solute carrier family 1 (neutral amino acid transporter), member 5 [K05616]
  Mtor (101978245): serine/threonine-protein kinase mTOR [K07203; EC 2.7.11.1]
  Slc2a1 (101975929): solute carrier family 2, facilitated glucose transporter member 1 isoform X1 [K07299]
  Slc2a2 (101960697): MFS transporter, SP family, solute carrier family 2 (facilitated glucose transporter), member 2 [K07593]
  Kras (101964114): GTPase KRas isoform X1 [K07827]
  Nras (101975906): GTPase NRas [K07828]
  Slc16a3 (101969222): MFS transporter, MCT family, solute carrier family 16 (monocarboxylic acid transporters), member 3 [K08180]
  Hif1a (101971304): hypoxia-inducible factor 1 alpha [K08268]
  Sirt3 (101957315): NAD-dependent protein deacetylase sirtuin 3 [K11413; EC 2.3.1.286]
  Sirt6 (101971729): NAD-dependent protein deacetylase sirtuin 6 [K11416; EC 2.3.1.286]
  Pdk1 (101955380): (RefSeq) pyruvate dehydrogenase (acetyl-transferring) kinase isozyme 1, mitochondrial [K12077; EC 2.7.11.2]
  Gck (101958068): hexokinase-4 isoform X1 [K12407; EC 2.7.1.2]
  Slc7a5 (101959456): large neutral amino acids transporter small subunit 1 [K13780]
  Tigar (101967313): fructose-2,6-bisphosphatase TIGAR [K14634; EC 3.1.3.46]
  101975015: fructose-2,6-bisphosphatase [K14634; EC 3.1.3.46]
  Sco2 (101962609): protein SCO2 [K23755]
